Heme O biosynthesis in Paramesorhizobium salinisoli

Class: Porphyrin-containing compound metabolism. Proteins placed by automatic annotation (unreviewed entries).

Sub-pathway: heme O from protoheme
Step 1 of 1: heme o synthase (EC 2.5.1.141). Genes: ctaB (DUT91_13920, A0A368K1W4)
  heme b + (2E,6E)-farnesyl diphosphate + H2O = Fe(II)-heme o + diphosphate [RHEA:28070]
